One subsystem of 110505.10 (emmamglass/ProbioticsAndWomensHealth), a genome-scale metabolic model of Mycobacterium heckeshornense: 14 reactions and 11 genes.
The model file names no subsystems; reactions are grouped by the subsystem or pathway that their identifiers have in BiGG, VMH, KEGG or MetaCyc, so a group may be only a fragment of its pathway.
The model names genes by KEGG entries, such as mxe:MYXE_12800. These are probably homologs, not this organism's own genes.

- 5-Formyltetrahydrofolate + ATP -> 5-10-Methenyltetrahydrofolate + ADP + Phosphate in the cytosol. 5-Formyltetrahydrofolate Cyclo-Ligase (EC 6.3.3.2), encoded by mxe:MYXE_12800 or lpil:LIP_0154.
- H+ + 10-Formyltetrahydrofolate <-> H2O + 5-10-Methenyltetrahydrofolate in the cytosol. Methenyltetrahydrofolate Cyclohydrolase (EC 3.5.4.9), encoded by mxe:MYXE_38160.
- NADPH + 5-10-Methenyltetrahydrofolate <-> NADP + 5-10-Methylenetetrahydrofolate in the cytosol. Methylenetetrahydrofolate Dehydrogenase (Nadp+) (EC 1.5.1.5), encoded by mxe:MYXE_38160.
- NADH + H+ + 5-10-Methylenetetrahydrofolate <-> NAD + 5-Methyltetrahydrofolate in the cytosol. 5-Methyltetrahydrofolate:Nad+ Oxidoreductase (EC 1.5.1.20), encoded by bbar:RHAL1_02630.
- NADPH + H+ + 5-10-Methylenetetrahydrofolate <-> NADP + 5-Methyltetrahydrofolate in the cytosol. 5,10-methylenetetrahydrofolate reductase (FADH)-(NADP) (EC 1.5.1.20), encoded by bbar:RHAL1_02630.
- N-Formyl-GAR + 2 H+ + Tetrahydrofolate <-> GAR + H2O + 5-10-Methenyltetrahydrofolate in the cytosol. N2-Formyl-N1-(5-phospho-D-ribosyl)glycinamide formyltransferase (EC 2.1.2.2), encoded by mxe:MYXE_44350 or mxe:MYXE_12590.
- L-Methionyl-tRNA + 10-Formyltetrahydrofolate <-> N-Formylmethionyl-tRNA + H+ + Tetrahydrofolate in the cytosol. 10-Formyltetrahydrofolate:L-methionyl-tRNA N-formyltransferase (EC 2.1.2.9), encoded by tmr:Tmar_0918 or mxe:MYXE_29090.
- Folate + 2 NADPH + 2 H+ <-> 2 NADP + Tetrahydrofolate in the cytosol. 5,6,7,8-Tetrahydrofolate:Nadp+ Oxidoreductase (EC 1.5.1.3), encoded by mxe:MYXE_31830.
- NADP + Tetrahydrofolate <-> NADPH + H+ + Dihydrofolate in the cytosol. 5,6,7,8-tetrahydrofolate:NADP+ oxidoreductase (EC 1.5.1.3), encoded by mxe:MYXE_31830.
- Dihydrofolate + NAD <-> NADH + H+ + Folate in the cytosol. Dihydrofolate:NAD+ oxidoreductase (EC 1.5.1.3), encoded by mxe:MYXE_31830.
- 2 NAD + Tetrahydrofolate <-> 2 NADH + 2 H+ + Folate in the cytosol. 5,6,7,8-Tetrahydrofolate:NAD+ oxidoreductase (EC 1.5.1.3), encoded by mxe:MYXE_31830.
- NADP + Dihydrofolate <-> NADPH + H+ + Folate in the cytosol. Dihydrofolate:NADP+ oxidoreductase (EC 1.5.1.3), encoded by mxe:MYXE_31830.
- NADH + H+ + Dihydrofolate <-> NAD + Tetrahydrofolate in the cytosol. 5,6,7,8-Tetrahydrofolate:NAD+ oxidoreductase (EC 1.5.1.3), encoded by mxe:MYXE_31830.
- H+ + 5-Formyltetrahydrofolate -> H2O + 5-10-Methenyltetrahydrofolate in the cytosol. RXN-6321 (EC 2.1.2.10), encoded by mxe:MYXE_21370 or mmas:MYMAC_006077.

Genes: mxe:MYXE_12800, lpil:LIP_0154, tmr:Tmar_0918, mxe:MYXE_29090, mxe:MYXE_38160, mxe:MYXE_21370, mmas:MYMAC_006077, mxe:MYXE_31830, bbar:RHAL1_02630, mxe:MYXE_44350, mxe:MYXE_12590

Subsystem: One carbon pool by folate